Organism: Bombilactobacillus bombi BI-2.5, genome GCF_003522965.1 (Bacilli); 7 of 23 orthologous groups of one pathway present.

- AroD, 3-dehydroquinate dehydratase (COG0710; EC 4.2.1.10): DS830_RS08715 (WP_118909044.1, 256 aa)
  3-dehydroquinate = 3-dehydroshikimate + H2O
- AroE, Shikimate 5-dehydrogenase (COG0169; EC 1.1.1.25): DS830_RS08710 (WP_118909043.1, 292 aa)
  shikimate + NADP(+) = 3-dehydroshikimate + NADPH + H(+)
- AroK, Shikimate kinase (COG0703; EC 2.7.1.71): DS830_RS04565 (WP_118908414.1, 166 aa)
  shikimate + ATP = 3-phosphoshikimate + ADP + H(+)
- AroA, 5-enolpyruvylshikimate-3-phosphate synthase (COG0128; EC 2.5.1.19): DS830_RS04555 (WP_118908412.1, 435 aa)
  3-phosphoshikimate + phosphoenolpyruvate = 5-O-(1-carboxyvinyl)-3-phosphoshikimate + phosphate
- AroC, Chorismate synthase (COG0082; EC 4.2.3.5): DS830_RS04545 (WP_118908410.1, 389 aa)
  5-O-(1-carboxyvinyl)-3-phosphoshikimate = chorismate + phosphate
- PheA, Chorismate mutase (COG1605; EC 5.4.99.5): DS830_RS04540 (WP_118908409.1, 482 aa)
  chorismate = prephenate
- TyrA, Prephenate dehydrogenase (COG0287; EC 1.3.1.12): DS830_RS04560 (WP_118908413.1, 365 aa)
  prephenate + NAD(+) = 3-(4-hydroxyphenyl)pyruvate + CO2 + NADH
Not found in this genome: AroGA (COG2876), AroG1 (COG0722), AroG2 (COG3200), AroB (COG0337), AroQ (COG0757), AroK2 (COG1685), AroH (COG4401), PheA2 (COG0077), TrpE (COG0147), PabA (COG0512), TrpD (COG0547), TrpF (COG0135), TrpC (COG0134), TrpA (COG0159), TrpB (COG0133), TrpB2 (COG1350)

Pathway or system: Aromatic amino acid biosynthesis.
